# Protein modification > glycosylation > N-linked glycosylation > complex N-glycan maturation > class-II glucosidase II heterodimer > subunit beta

Organism: Musa acuminata
Source: MapMan bin assignment (PLAZA 5.0)

Genes assigned to this bin (2):
- Ma05_g30060
- Ma10_g04940

Identifier: 18.1.1.6.2.2
Parent bin: Protein modification > glycosylation > N-linked glycosylation > complex N-glycan maturation > class-II glucosidase II heterodimer
